Organism: Chlorobaculum parvum NCIB 8327. Proteins placed by automatic annotation (unreviewed entries).

Sub-pathway: L-histidine from 5-phospho-alpha-D-ribose 1-diphosphate
Step 5 of 9: imidazole glycerol-phosphate synthase (EC 4.3.2.10); glutaminase (EC 3.5.1.2). Genes: hisH (Cpar_0470, B3QLK2)
  5-[(5-phospho-1-deoxy-D-ribulos-1-ylimino)methylamino]-1-(5-phospho-beta-D-ribosyl)imidazole-4-carboxamide + L-glutamine = D-erythro-1-(imidazol-4-yl)glycerol 3-phosphate + 5-amino-1-(5-phospho-beta-D-ribosyl)imidazole-4-carboxamide + L-glutamate + H(+) [RHEA:24793]
  L-glutamine + H2O = L-glutamate + NH4(+) [RHEA:15889]
Step 9 of 9: histidinol dehydrogenase (EC 1.1.1.23). Genes: hisD (Cpar_1440, B3QPI6)
  L-histidinol + 2 NAD(+) + H2O = L-histidine + 2 NADH + 3 H(+) [RHEA:20641]

Pathway: L-histidine biosynthesis (amino-acid biosynthesis) in Chlorobaculum parvum NCIB 8327.
